D-tagatose 6-phosphate degradation in Staphylococcus aureus subsp. aureus NCTC 8325

Class: Carbohydrate metabolism. Proteins placed by automatic annotation (unreviewed entries).

Sub-pathway: D-glyceraldehyde 3-phosphate and glycerone phosphate from D-tagatose 6-phosphate
Step 1 of 2: tagatose-6-phosphate kinase (EC 2.7.1.144). Genes: SAOUHSC_00707 (Q2G238)
  D-tagatofuranose 6-phosphate + ATP = D-tagatofuranose 1,6-bisphosphate + ADP + H(+) [RHEA:12420]
